IMP biosynthesis via salvage pathway in Chroococcidiopsis thermalis PCC 7203

Class: Purine metabolism. Proteins placed by automatic annotation (unreviewed entries).

Sub-pathway: IMP from hypoxanthine
Step 1 of 1: hypoxanthine phosphoribosyltransferase (EC 2.4.2.8). Genes: Chro_4995 (K9U5K6)
  IMP + diphosphate = hypoxanthine + 5-phospho-alpha-D-ribose 1-diphosphate [RHEA:17973]
  GMP + diphosphate = guanine + 5-phospho-alpha-D-ribose 1-diphosphate [RHEA:25424]
